# Vesicle trafficking > post-Golgi trafficking > target membrane fusion > regulation > tethering factor (TNO1)

Organism: Carica papaya
Source: MapMan bin assignment (PLAZA 5.0)

Genes assigned to this bin (1):
- Cpa.g.sc86.7

Identifier: 22.3.5.2.2
Parent bin: Vesicle trafficking > post-Golgi trafficking > target membrane fusion > regulation
